Organism: Tsukamurella asaccharolytica. Proteins placed by automatic annotation (unreviewed entries).

Sub-pathway: AMP from ADP
Step 1 of 1: adenylate kinase (EC 2.7.4.3). Genes: adk (FK529_11495, A0A5C5RA10)
  AMP + ATP = 2 ADP [RHEA:12973]

Sub-pathway: AMP from adenine
Step 1 of 1: adenine phosphoribosyltransferase (EC 2.4.2.7). Genes: apt (FK529_07950, A0A5C5RBR4)
  AMP + diphosphate = 5-phospho-alpha-D-ribose 1-diphosphate + adenine [RHEA:16609]

Pathway: AMP biosynthesis via salvage pathway (purine metabolism) in Tsukamurella asaccharolytica.
